Glycerophospholipid metabolism - Lemur catta (Ring-tailed lemur)
KEGG pathway lcat00564
Organism: Lemur catta (Ring-tailed lemur) (Eukaryotes > Animals > Mammals > Primates)
Projected from a reference pathway through KEGG orthologs, so not all of it need apply to this organism.
Class: Metabolism > Lipid metabolism

## Phosphatidylcholine (PC) biosynthesis, choline => PC (module M00090, complete in this genome)
(1) Choline => Choline phosphate. ATP + Choline <=> ADP + Choline phosphate (R01021, EC 2.7.1.32). Catalysed by choline/ethanolamine kinase: CHKB (123640746), CHKA (123642820).
(2) Choline phosphate => CDP-choline. CTP + Choline phosphate <=> Diphosphate + CDP-choline (R01890, EC 2.7.7.15). Catalysed by choline-phosphate cytidylyltransferase: PCYT1A (123630436).
(3) CDP-choline => Phosphatidylcholine. CDP-choline + 1,2-Diacyl-sn-glycerol <=> CMP + Phosphatidylcholine (R01321, EC 2.7.8.2). Catalysed by diacylglycerol cholinephosphotransferase: CHPT1 (123639382); choline/ethanolamine phosphotransferase: CEPT1 (123635030).

## Phosphatidylcholine (PC) biosynthesis, PE => PC (module M00091, complete in this genome)
(1) Phosphatidylethanolamine => Phosphatidyl-N-methylethanolamine. S-Adenosyl-L-methionine + Phosphatidylethanolamine <=> S-Adenosyl-L-homocysteine + Phosphatidyl-N-methylethanolamine (R02056, EC 2.1.1.17). Catalysed by phosphatidylethanolamine/phosphatidyl-N-methylethanolamine N-methyltransferase: PEMT (123621087).
(2) Phosphatidyl-N-methylethanolamine => Phosphatidyl-N-dimethylethanolamine. S-Adenosyl-L-methionine + Phosphatidyl-N-methylethanolamine <=> S-Adenosyl-L-homocysteine + Phosphatidyl-N-dimethylethanolamine (R03424, EC 2.1.1.71). Catalysed by phosphatidylethanolamine/phosphatidyl-N-methylethanolamine N-methyltransferase: PEMT.
(3) Phosphatidyl-N-dimethylethanolamine => Phosphatidylcholine. S-Adenosyl-L-methionine + Phosphatidyl-N-dimethylethanolamine <=> S-Adenosyl-L-homocysteine + Phosphatidylcholine (R01320, EC 2.1.1.71). Catalysed by phosphatidylethanolamine/phosphatidyl-N-methylethanolamine N-methyltransferase: PEMT.

## Phosphatidylethanolamine (PE) biosynthesis, ethanolamine => PE (module M00092, complete in this genome)
(1) Ethanolamine => Ethanolamine phosphate. ATP + Ethanolamine <=> ADP + Ethanolamine phosphate (R01468, EC 2.7.1.82). Catalysed by ethanolamine kinase: ETNK2 (123626781), ETNK1 (123639928); choline/ethanolamine kinase: CHKB, CHKA.
(2) Ethanolamine phosphate => CDP-ethanolamine. CTP + Ethanolamine phosphate <=> Diphosphate + CDP-ethanolamine (R02038, EC 2.7.7.14). Catalysed by ethanolamine-phosphate cytidylyltransferase: PCYT2 (123650704).
(3) CDP-ethanolamine => Phosphatidylethanolamine. CDP-ethanolamine + 1,2-Diacyl-sn-glycerol <=> CMP + Phosphatidylethanolamine (R02057, EC 2.7.8.1). Catalysed by ethanolaminephosphotransferase: SELENOI (123636690); choline/ethanolamine phosphotransferase: CEPT1.

## Phosphatidylethanolamine (PE) biosynthesis, PA => PS => PE (module M00093, partly present)
(1) Phosphatidate => CDP-diacylglycerol. CTP + Phosphatidate <=> Diphosphate + CDP-diacylglycerol (R01799, EC 2.7.7.41). Catalysed by phosphatidate cytidylyltransferase: CDS2 (123622907), CDS1 (123627246).
(2) CDP-diacylglycerol => Phosphatidylserine. Reaction R01800. No gene is listed for this step.
(3) Phosphatidylserine => Phosphatidylethanolamine. Phosphatidylserine <=> Phosphatidylethanolamine + CO2 (R02055, EC 4.1.1.65). Catalysed by phosphatidylserine decarboxylase: PISD (123625869).

## Further reactions
* Choline => Acetylcholine. Acetyl-CoA + Choline <=> CoA + Acetylcholine (R01023, EC 2.3.1.6). Catalysed by choline O-acetyltransferase: CHAT (123649791).
* Acetylcholine => Choline. Acetylcholine + H2O <=> Choline + Acetate (R01026, EC 3.1.1.7). Catalysed by acetylcholinesterase: ACHE (123631651).
* Choline phosphate => Choline. Choline phosphate + H2O <=> Choline + Orthophosphate (R06871, EC 3.1.3.75). Catalysed by phosphoethanolamine/phosphocholine phosphatase: PHOSPHO1 (123620746).
* Phosphatidylcholine => Phosphatidate. Phosphatidylcholine + H2O <=> Phosphatidate + Choline (R01310, EC 3.1.4.4). Catalysed by phospholipase D1/2: PLD2 (123621237), PLD1 (123630263); phospholipase D3/4: PLD3 (123624320).
* Phosphatidate => 1,2-Diacyl-sn-glycerol. Phosphatidate + H2O <=> 1,2-Diacyl-sn-glycerol + Orthophosphate (R02239, EC 3.1.3.4). Catalysed by phospholipid phosphatase: PLPP2 (123632009), PLPP3 (123635600), PLPP1 (123647983); phosphatidate phosphatase LPIN: LPIN2 (123621569), LPIN3 (123622278), LPIN1 (123636602); diacylglycerol diphosphate phosphatase / phosphatidate phosphatase: PLPP5 (123626675), PLPP4 (123649626).
* 1,2-Diacyl-sn-glycerol => Phosphatidate. ATP + 1,2-Diacyl-sn-glycerol <=> ADP + Phosphatidate (R02240, EC 2.7.1.107). Catalysed by diacylglycerol kinase (ATP): DGKE (123620453), DGKQ (123622154), DGKK (123628621), DGKG (123630357), DGKA (123639674), DGKZ (123642647), DGKD (123643823), DGKI (123647676), DGKB (123647693), DGKH (123648898).
* Phosphatidylcholine => 1-Acyl-sn-glycero-3-phosphocholine. Phosphatidylcholine + H2O <=> 1-Acyl-sn-glycero-3-phosphocholine + Fatty acid (R01315, EC 3.1.1.4). Catalysed by secretory phospholipase A2: PLA2G3 (123625859), PLA2G1B (123625933), PLA2G12A (123627749), 123632404, PLA2G2F (123634734), PLA2G2D (123634735), PLA2G5 (123634736), PLA2G2A (123634737), PLA2G2E (123634738), PLA2G2C (123635899), PLA2G12B (123650366); phospholipase B1, membrane-associated: PLB1 (123636752); cytosolic phospholipase A2: PLA2G4A (123626765), PLA2G4B (123629407), PLA2G4E (123630054), PLA2G4D (123630120), PLA2G4F (123630132); calcium-independent phospholipase A2: PLA2G6 (123639261); HRAS-like suppressor 3: 123642785.
* 1-Acyl-sn-glycero-3-phosphocholine => Phosphatidylcholine. Acyl-CoA + 1-Acyl-sn-glycero-3-phosphocholine <=> CoA + Phosphatidylcholine (R01318, EC 2.3.1.23). Catalysed by lysophosphatidylcholine acyltransferase / lyso-PAF acetyltransferase: LPCAT2 (123625358), LPCAT1 (123648128); lysophospholipid acyltransferase: LPCAT4 (123621662); lysophospholipid acyltransferase 5: LPCAT3 (123640086).
* Phosphatidylcholine => 2-Acyl-sn-glycero-3-phosphocholine. Phosphatidylcholine + H2O <=> 2-Acyl-sn-glycero-3-phosphocholine + Fatty acid (R01316, EC 3.1.1.32). Catalysed by HRAS-like suppressor 3: 123642785.
* Phosphatidylcholine => 1-Acyl-sn-glycero-3-phosphocholine. Phosphatidylcholine + Sterol <=> 1-Acyl-sn-glycero-3-phosphocholine + Steryl ester (R02114, EC 2.3.1.43). Catalysed by lecithin-cholesterol acyltransferase: LCAT (123625235).
* 1-Acyl-sn-glycero-3-phosphocholine => sn-Glycero-3-phosphocholine. 1-Acyl-sn-glycero-3-phosphocholine + H2O <=> sn-Glycero-3-phosphocholine + Fatty acid (R02746, EC 3.1.1.5). Catalysed by lysophospholipase I: LYPLA1 (123644734); lysophospholipase III: PLA2G15 (123625175); phospholipase B1, membrane-associated: PLB1; lysophospholipid hydrolase: PNPLA6 (123635264), PNPLA7 (123646611).
* sn-Glycero-3-phosphocholine => sn-Glycerol 3-phosphate + Choline. sn-Glycero-3-phosphocholine + H2O <=> Choline + sn-Glycerol 3-phosphate (R01030, EC 3.1.4.2). Catalysed by glycerophosphocholine phosphodiesterase GPCPD1: GPCPD1 (123622748); glycerophosphocholine phosphodiesterase: GDPD5 (123641019).
* sn-Glycerol 3-phosphate <=> Glycerone phosphate. sn-Glycerol 3-phosphate + NAD+ <=> Glycerone phosphate + NADH + H+ (R00842, EC 1.1.1.8). Catalysed by glycerol-3-phosphate dehydrogenase (NAD+): GPD1L (123627926), GPD1 (123640388).
* Glycerone phosphate => Acylglycerone phosphate. Acyl-CoA + Glycerone phosphate <=> CoA + Acylglycerone phosphate (R01013, EC 2.3.1.42). Catalysed by glyceronephosphate O-acyltransferase: GNPAT (123627600).
* 1-Acyl-sn-glycerol 3-phosphate => Phosphatidate. Phosphatidate + CoA <=> 1-Acyl-sn-glycerol 3-phosphate + Acyl-CoA (R02241, EC 2.3.1.51). Catalysed by lysophosphatidate acyltransferase: AGPAT1 (123631779), AGPAT2 (123646686); lysocardiolipin and lysophospholipid acyltransferase: LCLAT1 (123636767); lysophospholipid acyltransferase 1/2: MBOAT2 (123636578), MBOAT1 (123638324); lysophosphatidic acid acyltransferase / lysophosphatidylinositol acyltransferase: AGPAT3 (123630795), AGPAT4 (123633440); lysophosphatidiate acyltransferase: AGPAT5 (123626570).
* sn-Glycerol 3-phosphate <=> Glycerone phosphate. sn-Glycerol 3-phosphate + FAD <=> Glycerone phosphate + FADH2 (R00848, EC 1.1.5.3). Catalysed by glycerol-3-phosphate dehydrogenase: GPD2 (123644033).
* sn-Glycerol 3-phosphate => 1-Acyl-sn-glycerol 3-phosphate. sn-Glycerol 3-phosphate + Acyl-CoA <=> 1-Acyl-sn-glycerol 3-phosphate + CoA (R00851, EC 2.3.1.15). Catalysed by glycerol-3-phosphate O-acyltransferase 1/2: GPAT2 (123637460), GPAM (123649871); glycerol-3-phosphate O-acyltransferase 3/4: GPAT4 (123626618), GPAT3 (123627237).
* CDP-glycerol => sn-Glycerol 3-phosphate. CDP-glycerol + H2O <=> CMP + sn-Glycerol 3-phosphate (R00855, EC 3.6.1.16). Catalysed by manganese-dependent ADP-ribose/CDP-alcohol diphosphatase: ADPRM (123650626).
* Phosphatidylcholine => Phosphatidylserine. Phosphatidylcholine + L-Serine <=> Phosphatidylserine + Choline (R07377). Catalysed by phosphatidylserine synthase 1: PTDSS1 (123644315).
* Phosphatidylserine => 2-Acyl-sn-glycero-3-phosphoserine. Phosphatidylserine + H2O <=> 2-Acyl-sn-glycero-3-phosphoserine + Fatty acid (R04034, EC 3.1.1.111, 3.1.1.32). Catalysed by phosphatidylserine sn-1 acylhydrolase: PLA1A (123630511); HRAS-like suppressor 3: 123642785.
* 2-Acyl-sn-glycero-3-phosphocholine => sn-Glycero-3-phosphocholine. 2-Acyl-sn-glycero-3-phosphocholine + H2O <=> sn-Glycero-3-phosphocholine + Fatty acid (R02747, EC 3.1.1.5). Catalysed by lysophospholipase II: LYPLA2 (123634422), 123637377; phospholipase B1, membrane-associated: PLB1; lysophospholipid hydrolase: PNPLA6, PNPLA7.
* Phosphatidylethanolamine => Phosphatidate. Phosphatidylethanolamine + H2O <=> Ethanolamine + Phosphatidate (R02051, EC 3.1.4.4). Catalysed by phospholipase D1/2: PLD2, PLD1; phospholipase D3/4: PLD3.
* Phosphatidylethanolamine => Ethanolamine phosphate + 1,2-Diacyl-sn-glycerol. Phosphatidylethanolamine + H2O <=> 1,2-Diacyl-sn-glycerol + Ethanolamine phosphate (R02052, EC 3.1.4.62). Catalysed by sphingomyelin synthase / ceramide phosphoethanolamine synthase / phosphatidylethanolamine phospholipase C: SGMS2 (123627733), SGMS1 (123650393); ceramide phosphoethanolamine synthase / phosphatidylethanolamine phospholipase C: SAMD8 (123650274).
* Ethanolamine phosphate => Acetaldehyde. Ethanolamine phosphate + H2O <=> Acetaldehyde + Ammonia + Orthophosphate (R00748, EC 4.2.3.2). Catalysed by ethanolamine-phosphate phospho-lyase: ETNPPL (123627743).
* Ethanolamine phosphate => Ethanolamine. Ethanolamine phosphate + H2O <=> Ethanolamine + Orthophosphate (R06870, EC 3.1.3.75). Catalysed by phosphoethanolamine/phosphocholine phosphatase: PHOSPHO1.
* Phosphatidylethanolamine => 1-Acyl-sn-glycero-3-phosphoethanolamine. Phosphatidylethanolamine + H2O <=> 1-Acyl-sn-glycero-3-phosphoethanolamine + Fatty acid (R02053, EC 3.1.1.4). Catalysed by secretory phospholipase A2: PLA2G3, PLA2G1B, PLA2G12A, 123632404, PLA2G2F, PLA2G2D, PLA2G5, PLA2G2A, PLA2G2E, PLA2G2C, PLA2G12B; phospholipase B1, membrane-associated: PLB1; cytosolic phospholipase A2: PLA2G4A, PLA2G4B, PLA2G4E, PLA2G4D, PLA2G4F; calcium-independent phospholipase A2: PLA2G6; HRAS-like suppressor 3: 123642785.
* 1-Acyl-sn-glycero-3-phosphoethanolamine => sn-Glycero-3-phosphoethanolamine. 1-Acyl-sn-glycero-3-phosphoethanolamine + H2O <=> Fatty acid + sn-Glycero-3-phosphoethanolamine (R03416, EC 3.1.1.5). Catalysed by lysophospholipase I: LYPLA1; phospholipase B1, membrane-associated: PLB1; lysophospholipid hydrolase: PNPLA6, PNPLA7.
* sn-Glycero-3-phosphoethanolamine => Ethanolamine + sn-Glycerol 3-phosphate. sn-Glycero-3-phosphoethanolamine + H2O <=> Ethanolamine + sn-Glycerol 3-phosphate (R01470, EC 3.1.4.2). Catalysed by glycerophosphocholine phosphodiesterase GPCPD1: GPCPD1; glycerophosphocholine phosphodiesterase: GDPD5.
* 1-Acyl-sn-glycero-3-phosphoethanolamine => Phosphatidylethanolamine. Phosphatidylethanolamine + CoA <=> 1-Acyl-sn-glycero-3-phosphoethanolamine + Acyl-CoA (R04480, EC 2.3.1.23). Catalysed by lysophospholipid acyltransferase: LPCAT4; lysophospholipid acyltransferase 5: LPCAT3; lysophospholipid acyltransferase 1/2: MBOAT2, MBOAT1.
* Phosphatidylethanolamine => 2-Acyl-sn-glycero-3-phosphoethanolamine. Phosphatidylethanolamine + H2O <=> 2-Acyl-sn-glycero-3-phosphoethanolamine + Fatty acid (R02054, EC 3.1.1.32). Catalysed by HRAS-like suppressor 3: 123642785.
* 2-Acyl-sn-glycero-3-phosphoethanolamine => sn-Glycero-3-phosphoethanolamine. 2-Acyl-sn-glycero-3-phosphoethanolamine + H2O <=> Fatty acid + sn-Glycero-3-phosphoethanolamine (R03417, EC 3.1.1.5). Catalysed by lysophospholipase II: LYPLA2, 123637377; phospholipase B1, membrane-associated: PLB1; lysophospholipid hydrolase: PNPLA6, PNPLA7.
* Phosphatidylethanolamine => Phosphatidylserine. Phosphatidylethanolamine + L-Serine <=> Phosphatidylserine + Ethanolamine (R07376, EC 2.7.8.29). Catalysed by phosphatidylserine synthase 2: PTDSS2 (123642972).
* CDP-diacylglycerol => Phosphatidylglycerophosphate. CDP-diacylglycerol + sn-Glycerol 3-phosphate <=> CMP + Phosphatidylglycerophosphate (R01801, EC 2.7.8.5). Catalysed by CDP-diacylglycerol---glycerol-3-phosphate 3-phosphatidyltransferase: PGS1 (123620459).
* CDP-diacylglycerol + Phosphatidylglycerol => Cardiolipin. Phosphatidylglycerol + CDP-diacylglycerol <=> Cardiolipin + CMP (R02030, EC 2.7.8.41). Catalysed by cardiolipin synthase (CMP-forming): CRLS1 (123622147).
* Monolysocardiolipin => Cardiolipin. Acyl-CoA + Monolysocardiolipin <=> CoA + Cardiolipin (R09037, EC 2.3.1.-). Catalysed by monolysocardiolipin acyltransferase: TAFAZZIN (123628489); lysocardiolipin and lysophospholipid acyltransferase: LCLAT1.
* CDP-diacylglycerol => 1-Phosphatidyl-D-myo-inositol. CDP-diacylglycerol + myo-Inositol <=> CMP + 1-Phosphatidyl-D-myo-inositol (R01802, EC 2.7.8.11). Catalysed by CDP-diacylglycerol--inositol 3-phosphatidyltransferase: CDIPT (123632757).
* 1-Acylglycerophosphoinositol => 1-Phosphatidyl-D-myo-inositol. Acyl-CoA + 1-Acylglycerophosphoinositol <=> CoA + 1-Phosphatidyl-D-myo-inositol (R09034, EC 2.3.1.-). Catalysed by lysocardiolipin and lysophospholipid acyltransferase: LCLAT1; lysophospholipid acyltransferase 7: MBOAT7 (123624666); lysophosphatidic acid acyltransferase / lysophosphatidylinositol acyltransferase: AGPAT3, AGPAT4.
* 1-Acyl-sn-glycero-3-phosphoserine => Phosphatidylserine. Acyl-CoA + 1-Acyl-sn-glycero-3-phosphoserine <=> CoA + Phosphatidylserine (R09035, EC 2.3.1.-). Catalysed by lysophospholipid acyltransferase: LPCAT4; lysophospholipid acyltransferase 5: LPCAT3; lysophospholipid acyltransferase 1/2: MBOAT2, MBOAT1.
* 1-Acyl-sn-glycero-3-phosphoglycerol => Phosphatidylglycerol. Acyl-CoA + 1-Acyl-sn-glycero-3-phosphoglycerol <=> CoA + Phosphatidylglycerol (R09036, EC 2.3.1.-). Catalysed by lysophosphatidylcholine acyltransferase / lyso-PAF acetyltransferase: LPCAT2, LPCAT1; lysophospholipid acyltransferase: LPCAT4; lysocardiolipin and lysophospholipid acyltransferase: LCLAT1; lysophosphatidylglycerol acyltransferase 1: LPGAT1 (123627064).

## Compounds on the reference map, across all species
Acyl-CoA; L-Serine; Acetaldehyde; sn-Glycerol 3-phosphate; Glycerone phosphate; Choline; Phosphatidylcholine; Ethanolamine; CDP-diacylglycerol; CDP-choline; Phosphatidylglycerol; Ethanolamine phosphate; Phosphatidylethanolamine; Phosphatidate; CDP-glycerol; CDP-ethanolamine; Choline phosphate; sn-Glycerol 1-phosphate; 1,2-Diacyl-sn-glycerol; sn-Glycero-3-phosphocholine; 1-Acyl-sn-glycerol 3-phosphate; 1-Phosphatidyl-D-myo-inositol; N-Methylethanolamine phosphate; sn-Glycero-3-phosphoethanolamine; Phosphatidyl-N-methylethanolamine; Acetylcholine; Phosphatidylserine; Acylglycerone phosphate; 1-Acylglycerophosphoinositol; L-Serine-phosphoethanolamine; Phosphatidylglycerophosphate; 2-Acyl-sn-glycerol 3-phosphate; 1-Acyl-sn-glycero-3-phosphocholine; 2-Acyl-sn-glycero-3-phosphocholine; Phosphatidyl-N-dimethylethanolamine; 1-Acyl-sn-glycero-3-phosphoethanolamine; 3-(O-Geranylgeranyl)-sn-glycerol 1-phosphate; 2,3-Bis-(O-geranylgeranyl)-sn-glycerol 1-phosphate; 2-Acyl-sn-glycero-3-phosphoethanolamine; 2-Acyl-sn-glycero-3-phosphoserine; Aminoacyl-phosphatidylglycerol; Cardiolipin; Triethanolamine; Diethanolamine; Phosphodimethylethanolamine; CDP-2,3-bis-(O-geranylgeranyl)-sn-glycerol; 1-Acyl-sn-glycero-3-phosphoserine; 1-Acyl-sn-glycero-3-phosphoglycerol; Monolysocardiolipin; Diacylglycerylhomoserine; Diacylglyceryl-N,N,N-trimethylhomoserine; 2,3-Bis-(O-geranylgeranyl)-sn-glycero-1-phospho-L-serine; 2,3-Bis-(O-phytanyl)-sn-glycerol 1-phosphate; Heptaprenylglyceryl phosphate; Heptaprenylglycerol; Diacetylheptaprenylglycerol

## Modules complete in this genome
* Phosphatidylcholine (PC) biosynthesis, choline => PC (M00090)
* Phosphatidylcholine (PC) biosynthesis, PE => PC (M00091)
* Phosphatidylethanolamine (PE) biosynthesis, ethanolamine => PE (M00092)

## Related pathways
* Glycolysis / Gluconeogenesis; Glycine, serine and threonine metabolism; Glycerolipid metabolism; Inositol phosphate metabolism; Glycosylphosphatidylinositol (GPI)-anchor biosynthesis; Ether lipid metabolism; Pyruvate metabolism
